Organism: Sarcophilus harrisii. Proteins placed by automatic annotation (unreviewed entries).

Sub-pathway: (S)-lactate from pyruvate
Step 1 of 1: L-lactate dehydrogenase (EC 1.1.1.27). Genes: LDHB (G3WRT3), LDHA (G3WT28), LOC100922932 (A0A7N4PUR8)
  (S)-lactate + NAD(+) = pyruvate + NADH + H(+) [RHEA:23444]

Pathway: pyruvate fermentation to lactate (fermentation) in Sarcophilus harrisii.
